# Glycerophospholipid metabolism - Crenobacter cavernae
KEGG pathway ccah00564
Organism: Crenobacter cavernae (Prokaryotes > Bacteria > Betaproteobacteria > Crenobacter)
Genes are placed on KEGG's reference pathway by orthology. The organism may not use every step.
Class: Metabolism > Lipid metabolism

Phosphatidylcholine (PC) biosynthesis, PE => PC (module M00091, complete in this genome):
1) Phosphatidylethanolamine => Phosphatidyl-N-methylethanolamine. S-Adenosyl-L-methionine + Phosphatidylethanolamine <=> S-Adenosyl-L-homocysteine + Phosphatidyl-N-methylethanolamine (R02056, EC 2.1.1.17). Catalysed by phosphatidylethanolamine/phosphatidyl-N-methylethanolamine N-methyltransferase: DWG20_04645.
2) Phosphatidyl-N-methylethanolamine => Phosphatidyl-N-dimethylethanolamine. S-Adenosyl-L-methionine + Phosphatidyl-N-methylethanolamine <=> S-Adenosyl-L-homocysteine + Phosphatidyl-N-dimethylethanolamine (R03424, EC 2.1.1.71). Catalysed by phosphatidylethanolamine/phosphatidyl-N-methylethanolamine N-methyltransferase: DWG20_04645.
3) Phosphatidyl-N-dimethylethanolamine => Phosphatidylcholine. S-Adenosyl-L-methionine + Phosphatidyl-N-dimethylethanolamine <=> S-Adenosyl-L-homocysteine + Phosphatidylcholine (R01320, EC 2.1.1.71). Catalysed by phosphatidylethanolamine/phosphatidyl-N-methylethanolamine N-methyltransferase: DWG20_04645.

Phosphatidylethanolamine (PE) biosynthesis, PA => PS => PE (module M00093, complete in this genome):
1) Phosphatidate => CDP-diacylglycerol. CTP + Phosphatidate <=> Diphosphate + CDP-diacylglycerol (R01799, EC 2.7.7.41). Catalysed by phosphatidate cytidylyltransferase: DWG20_11870.
2) CDP-diacylglycerol => Phosphatidylserine. CDP-diacylglycerol + L-Serine <=> CMP + Phosphatidylserine (R01800, EC 2.7.8.8). Catalysed by CDP-diacylglycerol---serine O-phosphatidyltransferase: pssA (DWG20_06675).
3) Phosphatidylserine => Phosphatidylethanolamine. Phosphatidylserine <=> Phosphatidylethanolamine + CO2 (R02055, EC 4.1.1.65). Catalysed by phosphatidylserine decarboxylase: psd (DWG20_06670).

Further reactions:
* 1,2-Diacyl-sn-glycerol => Phosphatidate. ATP + 1,2-Diacyl-sn-glycerol <=> ADP + Phosphatidate (R02240, EC 2.7.1.107). Catalysed by diacylglycerol kinase (ATP): DWG20_03735.
* Phosphatidylcholine => 1-Acyl-sn-glycero-3-phosphocholine. Phosphatidylcholine + H2O <=> 1-Acyl-sn-glycero-3-phosphocholine + Fatty acid (R01315, EC 3.1.1.4). Catalysed by phospholipase A1/A2: DWG20_01990.
* Phosphatidylcholine => 2-Acyl-sn-glycero-3-phosphocholine. Phosphatidylcholine + H2O <=> 2-Acyl-sn-glycero-3-phosphocholine + Fatty acid (R01316, EC 3.1.1.32). Catalysed by phospholipase A1/A2: DWG20_01990.
* sn-Glycero-3-phosphocholine => sn-Glycerol 3-phosphate + Choline. sn-Glycero-3-phosphocholine + H2O <=> Choline + sn-Glycerol 3-phosphate (R01030, EC 3.1.4.46). Catalysed by glycerophosphoryl diester phosphodiesterase: DWG20_04605.
* sn-Glycerol 3-phosphate <=> Glycerone phosphate. sn-Glycerol 3-phosphate + NAD+ <=> Glycerone phosphate + NADH + H+ (R00842, EC 1.1.1.94). Catalysed by glycerol-3-phosphate dehydrogenase (NAD(P)+): DWG20_02220.
* 1-Acyl-sn-glycerol 3-phosphate => Phosphatidate. Phosphatidate + CoA <=> 1-Acyl-sn-glycerol 3-phosphate + Acyl-CoA (R02241, EC 2.3.1.51). Catalysed by 1-acyl-sn-glycerol-3-phosphate acyltransferase: DWG20_07745, DWG20_09050.
* sn-Glycerol 3-phosphate <=> Glycerone phosphate. sn-Glycerol 3-phosphate + NADP+ <=> Glycerone phosphate + NADPH + H+ (R00844, EC 1.1.1.94). Catalysed by glycerol-3-phosphate dehydrogenase (NAD(P)+): DWG20_02220.
* sn-Glycerol 3-phosphate <=> Glycerone phosphate. sn-Glycerol 3-phosphate + FAD <=> Glycerone phosphate + FADH2 (R00848, EC 1.1.5.3). Catalysed by glycerol-3-phosphate dehydrogenase: DWG20_03050.
* sn-Glycerol 3-phosphate => 1-Acyl-sn-glycerol 3-phosphate. Acyl phosphate + sn-Glycerol 3-phosphate <=> 1-Acyl-sn-glycerol 3-phosphate + Orthophosphate (R12241, EC 2.3.1.275). Catalysed by acyl phosphate:glycerol-3-phosphate acyltransferase: plsY (DWG20_08350).
* Phosphatidylserine => 2-Acyl-sn-glycero-3-phosphoserine. Phosphatidylserine + H2O <=> 2-Acyl-sn-glycero-3-phosphoserine + Fatty acid (R04034, EC 3.1.1.32). Catalysed by phospholipase A1/A2: DWG20_01990.
* Phosphatidylethanolamine => 1-Acyl-sn-glycero-3-phosphoethanolamine. Phosphatidylethanolamine + H2O <=> 1-Acyl-sn-glycero-3-phosphoethanolamine + Fatty acid (R02053, EC 3.1.1.4). Catalysed by phospholipase A1/A2: DWG20_01990.
* sn-Glycero-3-phosphoethanolamine => Ethanolamine + sn-Glycerol 3-phosphate. sn-Glycero-3-phosphoethanolamine + H2O <=> Ethanolamine + sn-Glycerol 3-phosphate (R01470, EC 3.1.4.46). Catalysed by glycerophosphoryl diester phosphodiesterase: DWG20_04605.
* Phosphatidylethanolamine => 2-Acyl-sn-glycero-3-phosphoethanolamine. Phosphatidylethanolamine + H2O <=> 2-Acyl-sn-glycero-3-phosphoethanolamine + Fatty acid (R02054, EC 3.1.1.32). Catalysed by phospholipase A1/A2: DWG20_01990.
* CDP-diacylglycerol => Phosphatidylglycerophosphate. CDP-diacylglycerol + sn-Glycerol 3-phosphate <=> CMP + Phosphatidylglycerophosphate (R01801, EC 2.7.8.5). Catalysed by CDP-diacylglycerol---glycerol-3-phosphate 3-phosphatidyltransferase: pgsA (DWG20_15420).
* Phosphatidylglycerophosphate => Phosphatidylglycerol. Phosphatidylglycerophosphate + H2O <=> Phosphatidylglycerol + Orthophosphate (R02029, EC 3.1.3.27). Catalysed by phosphatidylglycerophosphatase A: DWG20_13055.
* Phosphatidylglycerol => Cardiolipin. 2 Phosphatidylglycerol <=> Cardiolipin + Glycerol (R07390, EC 2.7.8.-). Catalysed by cardiolipin synthase A/B: cls (DWG20_07300), DWG20_07835.

Modules complete in this genome:
* Phosphatidylcholine (PC) biosynthesis, PE => PC (M00091)
* Phosphatidylethanolamine (PE) biosynthesis, PA => PS => PE (M00093)
